Membrane Lipid Metabolism in Kosmotoga pacifica SLHLJ1
Subsystem of EMBL GEMs Kosmotoga pacifica SLHLJ1, a genome-scale metabolic model of Kosmotoga pacifica SLHLJ1. It holds 33 reactions and 8 genes.
The model file names no subsystems; reactions are grouped by the subsystem or pathway that their identifiers have in BiGG, VMH, KEGG or MetaCyc, so a group may be only a fragment of its pathway.

- Dodecanoyl-CoA (n-C12:0CoA) + Flavin adenine dinucleotide oxidized → Trans-Dodec-2-enoyl-CoA + Flavin adenine dinucleotide reduced in the cytosol. Acyl-CoA dehydrogenase (dodecanoyl-CoA) (EC 1.3.99.3), no gene assigned.
- (S)-3-Hydroxydodecanoyl-CoA ⇌ Trans-Dodec-2-enoyl-CoA + H2O in the cytosol. 3-hydroxyacyl-CoA dehydratase (3-hydroxydodecanoyl-CoA) (EC 4.2.1.74), no gene assigned.
- Flavin adenine dinucleotide oxidized + Tetradecanoyl-CoA (n-C14:0CoA) ⇌ Flavin adenine dinucleotide reduced + Trans-Tetradec-2-enoyl-CoA in the cytosol. Acyl-CoA dehydrogenase (tetradecanoyl-CoA) (EC 1.3.99.3), no gene assigned.
- Tetradecenoyl-CoA (n-C14:1CoA) ⇌ Trans-Tetradec-2-enoyl-CoA in the cytosol. 3-cis-2-trans-enoyl-CoA isomerase (EC 5.3.3.8), encoded by WP_047754391.1.
- (S)-3-Hydroxytetradecanoyl-CoA ⇌ H2O + Trans-Tetradec-2-enoyl-CoA in the cytosol. 3-hydroxyacyl-CoA dehydratase (3-hydroxytetradecanoyl-CoA) (EC 4.2.1.74), no gene assigned.
- Hexadecenoyl-CoA (n-C16:1CoA) ⇌ Trans-Hexadec-2-enoyl-CoA in the cytosol. 3-cis-2-trans-enoyl-CoA isomerase (EC 5.3.3.8), encoded by WP_047754391.1.
- (S)-3-Hydroxyhexadecanoyl-CoA ⇌ H2O + Trans-Hexadec-2-enoyl-CoA in the cytosol. 3-hydroxyacyl-CoA dehydratase (3-hydroxyhexadecanoyl-CoA) (EC 4.2.1.74), no gene assigned.
- Octadecenoyl-CoA (n-C18:1CoA) ⇌ Trans-Octadec-2-enoyl-CoA in the cytosol. 3-cis-2-trans-enoyl-CoA isomerase (EC 5.3.3.8), encoded by WP_047754391.1.
- (S)-3-Hydroxydodecanoyl-CoA + Nicotinamide adenine dinucleotide → 3-Oxododecanoyl-CoA + H+ + Nicotinamide adenine dinucleotide - reduced in the cytosol. 3-hydroxyacyl-CoA dehydrogenase (3-oxododecanoyl-CoA) (EC 1.1.1.35), encoded by WP_047754391.1.
- 3-Oxododecanoyl-CoA + Coenzyme A → Acetyl-CoA + Decanoyl-CoA (n-C10:0CoA) in the cytosol. Acetyl-CoA C-acyltransferase (decanoyl-CoA) (r) (EC 2.3.1.9), encoded by WP_047753742.1.
- 2 Acetyl-CoA ⇌ Acetoacetyl-CoA + Coenzyme A in the cytosol. Acetyl-CoA C-acetyltransferase (EC 2.3.1.9), encoded by WP_047753742.1.
- Acetoacetyl-CoA + H+ + Nicotinamide adenine dinucleotide - reduced ⇌ (S)-3-Hydroxybutanoyl-CoA + Nicotinamide adenine dinucleotide in the cytosol. 3-hydroxyacyl-CoA dehydrogenase (acetoacetyl-CoA) (EC 1.1.1.35), no gene assigned.
- (S)-3-Hydroxybutanoyl-CoA + Nicotinamide adenine dinucleotide → Acetoacetyl-CoA + H+ + Nicotinamide adenine dinucleotide - reduced in the cytosol. 3-hydroxyacyl-CoA dehydrogenase (acetoacetyl-CoA) (EC 1.1.1.35), encoded by WP_047754391.1.
- Acetyl-CoA + Butanoyl-CoA ⇌ 3-Oxohexanoyl-CoA + Coenzyme A in the cytosol. Acetyl-CoA C-acyltransferase (butanoyl-CoA) (r) (EC 2.3.1.9), encoded by WP_047753742.1.
- 3-Oxohexanoyl-CoA + H+ + Nicotinamide adenine dinucleotide - reduced ⇌ (S)-3-Hydroxyhexanoyl-CoA + Nicotinamide adenine dinucleotide in the cytosol. 3-hydroxyacyl-CoA dehydrogenase (3-oxohexanoyl-CoA) (EC 1.1.1.35), no gene assigned.
- (S)-3-Hydroxyhexanoyl-CoA + Nicotinamide adenine dinucleotide → 3-Oxohexanoyl-CoA + H+ + Nicotinamide adenine dinucleotide - reduced in the cytosol. 3-hydroxyacyl-CoA dehydrogenase (3-oxohexanoyl-CoA) (EC 1.1.1.35), encoded by WP_047754391.1.
- Acetyl-CoA + Hexanoyl-CoA (n-C6:0CoA) ⇌ 3-Oxooctanoyl-CoA + Coenzyme A in the cytosol. Acetyl-CoA C-acyltransferase (hexanoyl-CoA) (r) (EC 2.3.1.9), encoded by WP_047753742.1.
- Acetyl-CoA + Octanoyl-CoA (n-C8:0CoA) ⇌ 3-Oxodecanoyl-CoA + Coenzyme A in the cytosol. Acetyl-CoA C-acyltransferase (octanoyl-CoA) (r) (EC 2.3.1.9), encoded by WP_047753742.1.
- 3-Oxodecanoyl-CoA + H+ + Nicotinamide adenine dinucleotide - reduced ⇌ (S)-3-Hydroxydecanoyl-CoA + Nicotinamide adenine dinucleotide in the cytosol. 3-hydroxyacyl-CoA dehydrogenase (3-oxodecanoyl-CoA) (EC 1.1.1.35), no gene assigned.
- (S)-3-Hydroxydecanoyl-CoA + Nicotinamide adenine dinucleotide → 3-Oxodecanoyl-CoA + H+ + Nicotinamide adenine dinucleotide - reduced in the cytosol. 3-hydroxyacyl-CoA dehydrogenase (3-oxodecanoyl-CoA) (EC 1.1.1.35), encoded by WP_047754391.1.
- Acetyl-CoA + Dodecanoyl-CoA (n-C12:0CoA) ⇌ 3-Oxotetradecanoyl-CoA + Coenzyme A in the cytosol. Acetyl-CoA C-acyltransferase (dodecanoyl-CoA) (r) (EC 2.3.1.9), encoded by WP_047753742.1.
- Acetyl-CoA + Tetradecanoyl-CoA (n-C14:0CoA) ⇌ 3-Oxohexadecanoyl-CoA + Coenzyme A in the cytosol. Acetyl-CoA C-acyltransferase (tetradecanoyl-CoA) (r) (EC 2.3.1.9), encoded by WP_047753742.1.
- 3-Oxooctadecanoyl-CoA + Coenzyme A ⇌ Acetyl-CoA + Palmitoyl-CoA (n-C16:0CoA) in the cytosol. Acetyl-CoA acyltransferase (hexadecanoyl-CoA), (r), encoded by WP_047753742.1.
- Acetyl-CoA + ATP + Bicarbonate → ADP + H+ + Malonyl-CoA + Phosphate in the cytosol. Acetyl-CoA carboxylase (EC 6.4.1.2), encoded by WP_047754360.1 and WP_082128572.1.
- Acyl carrier protein + Malonyl-CoA ⇌ Coenzyme A + Malonyl-[acyl-carrier protein] in the cytosol. Malonyl-CoA-ACP transacylase (EC 2.3.1.86), encoded by WP_047754938.1 or (WP_047754936.1 and WP_047754938.1).
- Acetyl-ACP + H+ + Malonyl-[acyl-carrier protein] → Acyl carrier protein + Acetoacetyl-ACP + CO2 in the cytosol. Beta-ketoacyl-ACP synthase (EC 2.3.1.86), encoded by WP_047754935.1.
- Acyl carrier protein + Acetyl-CoA ⇌ Acetyl-ACP + Coenzyme A in the cytosol. Acetyl-CoA ACP transacylase (EC 2.3.1.86), encoded by WP_047754935.1 or WP_053001266.1.
- Acetyl-CoA + H+ + Malonyl-[acyl-carrier protein] → Acetoacetyl-ACP + CO2 + Coenzyme A in the cytosol. Beta-ketoacyl-ACP synthase (2) (EC 2.3.1.180), encoded by WP_047754935.1.
- H+ + Malonyl-[acyl-carrier protein] → Acetyl-ACP + CO2 in the cytosol. Malonyl-ACP decarboxylase (EC 4.1.1.87), encoded by WP_047754935.1.
- (S)-3-Hydroxytetradecanoyl-CoA + Nicotinamide adenine dinucleotide → 3-Oxotetradecanoyl-CoA + H+ + Nicotinamide adenine dinucleotide - reduced in the cytosol. 3-hydroxyacyl-CoA dehydrogenase (3-oxotetradecanoyl-CoA) (EC 1.1.1.35), encoded by WP_047754391.1.
- (S)-3-Hydroxyhexadecanoyl-CoA + Nicotinamide adenine dinucleotide → 3-Oxohexadecanoyl-CoA + H+ + Nicotinamide adenine dinucleotide - reduced in the cytosol. 3-hydroxyacyl-CoA dehydrogenase (3-oxohexadecanoyl-CoA) (EC 1.1.1.35), encoded by WP_047754391.1.
- 3-Oxooctadecanoyl-CoA + H+ + Nicotinamide adenine dinucleotide - reduced ⇌ (S)-3-Hydroxyoctadecanoyl-CoA + Nicotinamide adenine dinucleotide in the cytosol. 3-hydroxyacyl-CoA dehydrogenase (3-oxooctadecanoyl-CoA), peroxisomal (EC 1.1.1.35), no gene assigned.
- (S)-3-Hydroxyoctadecanoyl-CoA + Nicotinamide adenine dinucleotide → 3-Oxooctadecanoyl-CoA + H+ + Nicotinamide adenine dinucleotide - reduced in the cytosol. 3-hydroxyacyl-CoA dehydrogenase (3-oxooctadecanoyl-CoA) (EC 1.1.1.35), encoded by WP_047754391.1.